Phospholipid metabolism in Pseudodesulfovibrio profundus

Class: Lipid metabolism. Proteins placed by automatic annotation (unreviewed entries).

Member: acyl phosphate:glycerol-3-phosphate acyltransferase (EC 2.3.1.275). Genes: plsY (DPRO_3796, A0A2C8FDI5)
  an acyl phosphate + sn-glycerol 3-phosphate = a 1-acyl-sn-glycero-3-phosphate + phosphate [RHEA:34075]
Member: phosphate acyltransferase (EC 2.3.1.274). Genes: plsX (DPRO_2682, A0A2C8FCG3)
  a fatty acyl-[ACP] + phosphate = an acyl phosphate + holo-[ACP] [RHEA:42292]
